Organism: Asparagus officinalis
Source: MapMan bin assignment (PLAZA 5.0)

Genes assigned to this bin (3):
- evm.TU.AsparagusV1_06.1509.V1.1
- evm.TU.AsparagusV1_07.2561.V1.1
- evm.TU.AsparagusV1_08.3257.V1.1

MapMan bin: Carbohydrate metabolism > galactose metabolism > D-galactokinase
Identifier: 3.7.1
Parent bin: Carbohydrate metabolism > galactose metabolism
